One subsystem of AGORA2 Helicobacter pylori 26695 1MET, a genome-scale metabolic model of Helicobacter pylori 26695 1MET, version 2.01: 8 reactions and 7 genes.
Reactions are grouped by the subsystem they have in other AGORA2 strains.

reaction | equation | compartment | EC | gene rule | PMID
Ferrochelatase, Cytosol | Fe2+ + Protoporphyrin → 2 proton + Protoheme | cytoplasm | - | Helicobacter_pylori_26695_1MET__.RAST.CDS.390 | -
glutamate-1-semialdehyde aminotransferase | L-Glutamate 1-semialdehyde ⇌ 5-Amino-4-oxopentanoate | cytoplasm | 5.4.3.8 | Helicobacter_pylori_26695_1MET__.RAST.CDS.319 | -
Porphobilinogen Synthase | 2 5-Amino-4-oxopentanoate → 2 Water + proton + Porphobilinogen | cytoplasm | 4.2.1.24 | Helicobacter_pylori_26695_1MET__.RAST.CDS.173 | -
Hydroxymethylbilane Synthase | Water + 4 Porphobilinogen → Hydroxymethylbilane + 4 Ammonium | cytoplasm | 2.5.1.61, 4.3.1.8 | Helicobacter_pylori_26695_1MET__.RAST.CDS.251 | -
Uroporphyrinogen-Iii Synthase | Hydroxymethylbilane → Water + Uroporphyrinogen III | cytoplasm | 4.2.1.75 | Helicobacter_pylori_26695_1MET__.RAST.CDS.1281 | -
Uroporphyrinogen Decarboxylase (Uroporphyrinogen Iii) | 4 proton + Uroporphyrinogen III → 4 Carbon dioxide + Coproporphyrinogen III | cytoplasm | 4.1.1.37 | Helicobacter_pylori_26695_1MET__.RAST.CDS.640 | -
Coproporphyrinogen Oxidase (O2 Required) | Coproporphyrinogen III + 2 proton + O2 → 2 Carbon dioxide + 2 Water + Protoporphyrinogen IX | cytoplasm | 1.3.3.3 | Helicobacter_pylori_26695_1MET__.RAST.CDS.1283 | -
uroporphyrinogen decarboxylase (uroporphyrinogen I) | UroporphyrinogenI + 4 proton → 4 Carbon dioxide + Coproporphyrinogen I | cytoplasm | 4.1.1.37 | Helicobacter_pylori_26695_1MET__.RAST.CDS.640 | -

Subsystem: Heme synthesis